One subsystem of EMBL GEMs Mizugakiibacter sediminis skMP5, a genome-scale metabolic model of Mizugakiibacter sediminis skMP5: 3 reactions and 3 genes.
The model file names no subsystems; reactions are grouped by the subsystem or pathway that their identifiers have in BiGG, VMH, KEGG or MetaCyc, so a group may be only a fragment of its pathway.

- Crotonoyl-CoA + H+ + NADH -> Butanoyl-CoA + NAD+ in the cytosol. Acyl-CoA dehydrogenase (butanoyl-CoA) (EC 1.3.99.2), encoded by WP_062537934.1.
- H+ + Trans-Hex-2-enoyl-CoA + NADH -> Hexanoyl-CoA (n-C6:0CoA) + NAD+ in the cytosol. Acyl-CoA dehydrogenase (hexanoyl-CoA) (EC 1.3.1.44), encoded by WP_062537660.1 or WP_062537934.1.
- ATP + CoA + Tetradecanoate (n-C14:0) -> AMP + Diphosphate + Tetradecanoyl-CoA (n-C14:0CoA) in the cytosol. Fatty acid  CoA ligase  tetradecanoate, encoded by WP_062537504.1.

Genes: WP_062537934.1, WP_062537660.1, WP_062537504.1

Subsystem: Fatty Acid Degradation